Organism: Homo sapiens
Evidence: text mining, prediction, high-throughput screens or automatic expansion of pathway diagrams; not curated as such by hand

Text-mined or predicted regulation:
- Transcription factors without a cited paper, each regulates transcription of [this gene product]: CTBP2, SUZ12, TCF12 [ENCODE-proximal]; CTCF, EGR1, FOXA1, RUNX1 [PAZAR, DoRothEA confidence D]

Intercellular roles and location: intracellular

Target: NKX2-6
Identifier: A6NCS4
Protein name: Homeobox protein Nkx-2.6